Pathway: Fatty acid biosynthesis - Curtobacterium sp. BH-2-1-1
KEGG pathway cub00061
Organism: Curtobacterium sp. BH-2-1-1 (Prokaryotes > Bacteria > Actinomycetota > Curtobacterium)
The steps and any description are KEGG's general ones. This genome's genes are matched to them by orthology.
Class: Metabolism > Lipid metabolism

## Fatty acid biosynthesis, initiation (module M00082, partly present)
1) Acetyl-CoA <=> Malonyl-CoA. ATP + Acetyl-CoA + HCO3- <=> ADP + Orthophosphate + Malonyl-CoA (R00742, EC 6.4.1.2). Catalysed by acetyl-CoA/propionyl-CoA/long-chain acyl-CoA carboxylase, biotin carboxylase, biotin carboxyl carrier protein: BJK06_14385.
2) Malonyl-CoA => Malonyl-[acyl-carrier protein]. Malonyl-CoA + Acyl-carrier protein <=> CoA + Malonyl-[acyl-carrier protein] (R01626, EC 2.3.1.39). Catalysed by [acyl-carrier-protein] S-malonyltransferase: BJK06_16020.
3) From the substrate of step 1: Acetyl-CoA => Acetyl-[acyl-carrier protein]. Reaction R01624. No gene is listed for this step.
4) Acetyl-[acyl-carrier protein] + Malonyl-[acyl-carrier protein] => Acetoacetyl-[acp]. Acetyl-[acyl-carrier protein] + Malonyl-[acyl-carrier protein] <=> Acetoacetyl-[acp] + CO2 + Acyl-carrier protein (R04355, EC 2.3.1.179). Catalysed by 3-oxoacyl-[acyl-carrier-protein] synthase II: BJK06_16005, BJK06_17695.
  Alternative to steps 3-4: Acetyl-CoA + Malonyl-[acyl-carrier protein] => Acetoacetyl-[acp]. Acetyl-CoA + Malonyl-[acyl-carrier protein] <=> Acetoacetyl-[acp] + CoA + CO2 (R10707, EC 2.3.1.180). Catalysed by 3-oxoacyl-[acyl-carrier-protein] synthase III: BJK06_16015, BJK06_16635.

## Further reactions
  Acetoacetyl-[acp] <=> (3R)-3-Hydroxybutanoyl-[acyl-carrier protein]. (3R)-3-Hydroxybutanoyl-[acyl-carrier protein] + NADP+ <=> Acetoacetyl-[acp] + NADPH + H+ (R04533, EC 1.1.1.100). Catalysed by 3-oxoacyl-[acyl-carrier protein] reductase: BJK06_11190, BJK06_11415, BJK06_12805, BJK06_15000.
  But-2-enoyl-[acyl-carrier protein] <=> Butyryl-[acp]. Butyryl-[acp] + NADP+ <=> But-2-enoyl-[acyl-carrier protein] + NADPH + H+ (R04430, EC 1.3.1.104). Catalysed by enoyl-[acyl-carrier protein] reductase III: BJK06_01395.
  Butyryl-[acp] + Malonyl-[acyl-carrier protein] => 3-Oxohexanoyl-[acp]. Butyryl-[acp] + Malonyl-[acyl-carrier protein] <=> 3-Oxohexanoyl-[acp] + CO2 + Acyl-carrier protein (R04952, EC 2.3.1.179). Catalysed by 3-oxoacyl-[acyl-carrier-protein] synthase II: BJK06_16005, BJK06_17695.
  3-Oxohexanoyl-[acp] <=> (3R)-3-Hydroxyhexanoyl-[acyl-carrier protein]. (3R)-3-Hydroxyhexanoyl-[acyl-carrier protein] + NADP+ <=> 3-Oxohexanoyl-[acp] + NADPH + H+ (R04953, EC 1.1.1.100). Catalysed by 3-oxoacyl-[acyl-carrier protein] reductase: BJK06_11190, BJK06_11415, BJK06_12805, BJK06_15000.
  trans-Hex-2-enoyl-[acp] <=> Hexanoyl-[acp]. Hexanoyl-[acp] + NADP+ <=> trans-Hex-2-enoyl-[acp] + NADPH + H+ (R04956, EC 1.3.1.104). Catalysed by enoyl-[acyl-carrier protein] reductase III: BJK06_01395.
  Hexanoyl-[acp] + Malonyl-[acyl-carrier protein] => 3-Oxooctanoyl-[acp]. Hexanoyl-[acp] + Malonyl-[acyl-carrier protein] <=> 3-Oxooctanoyl-[acp] + CO2 + Acyl-carrier protein (R04957, EC 2.3.1.179). Catalysed by 3-oxoacyl-[acyl-carrier-protein] synthase II: BJK06_16005, BJK06_17695.
  3-Oxooctanoyl-[acp] <=> (3R)-3-Hydroxyoctanoyl-[acyl-carrier protein]. (3R)-3-Hydroxyoctanoyl-[acyl-carrier protein] + NADP+ <=> 3-Oxooctanoyl-[acp] + NADPH + H+ (R04536, EC 1.1.1.100). Catalysed by 3-oxoacyl-[acyl-carrier protein] reductase: BJK06_11190, BJK06_11415, BJK06_12805, BJK06_15000.
  trans-Oct-2-enoyl-[acp] <=> Octanoyl-[acp]. Octanoyl-[acp] + NADP+ <=> trans-Oct-2-enoyl-[acp] + NADPH + H+ (R04959, EC 1.3.1.104). Catalysed by enoyl-[acyl-carrier protein] reductase III: BJK06_01395.
  Octanoyl-[acp] + Malonyl-[acyl-carrier protein] => 3-Oxodecanoyl-[acp]. Octanoyl-[acp] + Malonyl-[acyl-carrier protein] <=> 3-Oxodecanoyl-[acp] + CO2 + Acyl-carrier protein (R04960, EC 2.3.1.179). Catalysed by 3-oxoacyl-[acyl-carrier-protein] synthase II: BJK06_16005, BJK06_17695.
  3-Oxodecanoyl-[acp] <=> (3R)-3-Hydroxydecanoyl-[acyl-carrier protein]. (3R)-3-Hydroxydecanoyl-[acyl-carrier protein] + NADP+ <=> 3-Oxodecanoyl-[acp] + NADPH (R04534, EC 1.1.1.100). Catalysed by 3-oxoacyl-[acyl-carrier protein] reductase: BJK06_11190, BJK06_11415, BJK06_12805, BJK06_15000.
  trans-Dec-2-enoyl-[acp] <=> Decanoyl-[acp]. Decanoyl-[acp] + NADP+ <=> trans-Dec-2-enoyl-[acp] + NADPH + H+ (R04962, EC 1.3.1.104). Catalysed by enoyl-[acyl-carrier protein] reductase III: BJK06_01395.
  Decanoyl-[acp] + Malonyl-[acyl-carrier protein] => 3-Oxododecanoyl-[acp]. Decanoyl-[acp] + Malonyl-[acyl-carrier protein] <=> 3-Oxododecanoyl-[acp] + CO2 + Acyl-carrier protein (R04963, EC 2.3.1.179). Catalysed by 3-oxoacyl-[acyl-carrier-protein] synthase II: BJK06_16005, BJK06_17695.
  3-Oxododecanoyl-[acp] <=> (3R)-3-Hydroxydodecanoyl-[acyl-carrier protein]. (3R)-3-Hydroxydodecanoyl-[acyl-carrier protein] + NADP+ <=> 3-Oxododecanoyl-[acp] + NADPH + H+ (R04964, EC 1.1.1.100). Catalysed by 3-oxoacyl-[acyl-carrier protein] reductase: BJK06_11190, BJK06_11415, BJK06_12805, BJK06_15000.
  trans-Dodec-2-enoyl-[acp] <=> Dodecanoyl-[acyl-carrier protein]. Dodecanoyl-[acyl-carrier protein] + NADP+ <=> trans-Dodec-2-enoyl-[acp] + NADPH + H+ (R04725, EC 1.3.1.104). Catalysed by enoyl-[acyl-carrier protein] reductase III: BJK06_01395.
  Dodecanoyl-[acyl-carrier protein] + Malonyl-[acyl-carrier protein] => 3-Oxotetradecanoyl-[acp]. Dodecanoyl-[acyl-carrier protein] + Malonyl-[acyl-carrier protein] <=> 3-Oxotetradecanoyl-[acp] + CO2 + Acyl-carrier protein (R04726, EC 2.3.1.179). Catalysed by 3-oxoacyl-[acyl-carrier-protein] synthase II: BJK06_16005, BJK06_17695.
  3-Oxotetradecanoyl-[acp] <=> (3R)-3-Hydroxytetradecanoyl-[acyl-carrier protein]. (3R)-3-Hydroxytetradecanoyl-[acyl-carrier protein] + NADP+ <=> 3-Oxotetradecanoyl-[acp] + NADPH + H+ (R04566, EC 1.1.1.100). Catalysed by 3-oxoacyl-[acyl-carrier protein] reductase: BJK06_11190, BJK06_11415, BJK06_12805, BJK06_15000.
  trans-Tetradec-2-enoyl-[acp] <=> Tetradecanoyl-[acp]. Tetradecanoyl-[acp] + NADP+ <=> trans-Tetradec-2-enoyl-[acp] + NADPH + H+ (R04967, EC 1.3.1.104). Catalysed by enoyl-[acyl-carrier protein] reductase III: BJK06_01395.
  Tetradecanoyl-[acp] + Malonyl-[acyl-carrier protein] => 3-Oxohexadecanoyl-[acp]. Tetradecanoyl-[acp] + Malonyl-[acyl-carrier protein] <=> 3-Oxohexadecanoyl-[acp] + CO2 + Acyl-carrier protein (R04968, EC 2.3.1.179). Catalysed by 3-oxoacyl-[acyl-carrier-protein] synthase II: BJK06_16005, BJK06_17695.
  3-Oxohexadecanoyl-[acp] <=> (3R)-3-Hydroxypalmitoyl-[acyl-carrier protein]. (3R)-3-Hydroxypalmitoyl-[acyl-carrier protein] + NADP+ <=> 3-Oxohexadecanoyl-[acp] + NADPH + H+ (R04543, EC 1.1.1.100). Catalysed by 3-oxoacyl-[acyl-carrier protein] reductase: BJK06_11190, BJK06_11415, BJK06_12805, BJK06_15000.
  trans-Hexadec-2-enoyl-[acp] <=> Hexadecanoyl-[acp]. Hexadecanoyl-[acp] + NADP+ <=> trans-Hexadec-2-enoyl-[acp] + NADPH + H+ (R04970, EC 1.3.1.104). Catalysed by enoyl-[acyl-carrier protein] reductase III: BJK06_01395.
  Hexadecanoic acid => Palmitoyl-CoA. ATP + Hexadecanoic acid + CoA <=> AMP + Palmitoyl-CoA + Diphosphate (R01280, EC 6.2.1.3). Catalysed by long-chain-fatty-acid---CoA ligase: BJK06_02965, BJK06_11870, BJK06_15490.
  Acyl-[acyl-carrier protein] + Malonyl-[acyl-carrier protein] => 3-Oxoacyl-[acyl-carrier protein]. Acyl-[acyl-carrier protein] + Malonyl-[acyl-carrier protein] <=> 3-Oxoacyl-[acyl-carrier protein] + CO2 + Acyl-carrier protein (R02768, EC 2.3.1.179). Catalysed by 3-oxoacyl-[acyl-carrier-protein] synthase II: BJK06_16005, BJK06_17695.
  3-Oxoacyl-[acyl-carrier protein] <=> (3R)-3-Hydroxyacyl-[acyl-carrier protein]. (3R)-3-Hydroxyacyl-[acyl-carrier protein] + NADP+ <=> 3-Oxoacyl-[acyl-carrier protein] + NADPH + H+ (R02767, EC 1.1.1.100). Catalysed by 3-oxoacyl-[acyl-carrier protein] reductase: BJK06_11190, BJK06_11415, BJK06_12805, BJK06_15000.
  trans-2,3-Dehydroacyl-[acyl-carrier protein] <=> Acyl-[acyl-carrier protein]. Acyl-[acyl-carrier protein] + NADP+ <=> trans-2,3-Dehydroacyl-[acyl-carrier protein] + NADPH + H+ (R01404, EC 1.3.1.104). Catalysed by enoyl-[acyl-carrier protein] reductase III: BJK06_01395.
  Hexadecanoyl-[acp] + Malonyl-[acyl-carrier protein] => 3-Oxostearoyl-[acp]. Hexadecanoyl-[acp] + Malonyl-[acyl-carrier protein] <=> 3-Oxostearoyl-[acp] + Acyl-carrier protein + CO2 (R07762, EC 2.3.1.179). Catalysed by 3-oxoacyl-[acyl-carrier-protein] synthase II: BJK06_16005, BJK06_17695.
  3-Oxostearoyl-[acp] <=> (3R)-3-Hydroxyoctadecanoyl-[acyl-carrier protein]. 3-Oxostearoyl-[acp] + NADPH + H+ <=> (3R)-3-Hydroxyoctadecanoyl-[acyl-carrier protein] + NADP+ (R07763, EC 1.1.1.100). Catalysed by 3-oxoacyl-[acyl-carrier protein] reductase: BJK06_11190, BJK06_11415, BJK06_12805, BJK06_15000.
  Long-chain fatty acid => Long-chain acyl-CoA. ATP + Long-chain fatty acid + CoA <=> AMP + Diphosphate + Long-chain acyl-CoA (R00390, EC 6.2.1.3). Catalysed by long-chain-fatty-acid---CoA ligase: BJK06_02965, BJK06_11870, BJK06_15490.

## Other genes on the map
  BJK06_16010: acyl carrier protein [K02078]

## Modules complete in this genome
  beta-Oxidation, acyl-CoA synthesis (M00086)
